Organism: Oropetium thomaeum
Source: MapMan bin assignment (PLAZA 5.0)

Genes assigned to this bin (5):
Ot_Chr3_g11789, Ot_Chr4_gn35375, Ot_Chr7_g10578, Ot_Chr5_g02983, Ot_Chr10_g21872

MapMan bin: RNA biosynthesis > DNA-dependent RNA polymerase (Pol) complexes > Pol I-V shared regulatory components > subunit 9
Identifier: 15.1.6.7
Parent bin: RNA biosynthesis > DNA-dependent RNA polymerase (Pol) complexes > Pol I-V shared regulatory components
